One subsystem of 52773.3 (emmamglass/PATHGENN), a genome-scale metabolic model of Schaalia meyeri: 4 reactions and 3 genes.
The model file names no subsystems; reactions are grouped by the subsystem or pathway that their identifiers have in BiGG, VMH, KEGG or MetaCyc, so a group may be only a fragment of its pathway.
Gene identifiers with a prefix, such as msm:MSMEG_4650, appear to be sequence matches in KEGG and can belong to other species.

1. D-Chiro-Inositol:Nad+ Oxidoreductase, EC 1.1.1.18, 1.1.1.369
   (+)-chiro-inositol + NAD <=> (2R,3R,4S,5S,6R)-2,3,4,5,6-pentahydroxycyclohexanone + NADH + H+  (cytosol)
   Genes: msm:MSMEG_4650

2. 1D-myo-Inositol 1-phosphate phosphohydrolase, EC 3.1.3.25
   Inositol 1-phosphate + H2O => Phosphate + L-Inositol  (cytosol)
   Genes: soo:FBF35_05220

3. 1D-myo-Inositol 4-phosphate phosphohydrolase, EC 3.1.3.25
   Inositol 4-phosphate + H2O => Phosphate + L-Inositol  (cytosol)
   Genes: soo:FBF35_05220

4. Myo-Inositol-Hexaphosphate 3-Phosphohydrolase, EC 3.1.3.62, 3.1.3.8
   Phytate + H2O <=> Inositol 1,2,4,5,6-pentakisphosphate + Phosphate  (cytosol)
   Genes: glp:Glo7428_1096

Subsystem: Inositol phosphate metabolism